A KEGG organism pathway
Organism: Candidatus Micrarchaeum sp. A_DKE (Prokaryotes > Archaea > Microcaldota > Micrarchaeum)
Projected from a reference pathway through KEGG orthologs, so not all of it need apply to this organism.
Only part of this genome's gene assignments is listed here.

## Reactions
* D-Mannose 1-phosphate => GDP-mannose. GTP + D-Mannose 1-phosphate <=> Diphosphate + GDP-mannose (R00885, EC 2.7.7.13). Catalysed by mannose-1-phosphate guanylyltransferase: aglF_2 (Micr_00539).

The pathway described above: Fructose and mannose metabolism - Candidatus Micrarchaeum sp. A_DKE
KEGG pathway miy00051
Class: Metabolism > Carbohydrate metabolism
